Pathway: Fatty acid biosynthesis - Vallitalea guaymasensis
KEGG pathway vgu00061
Organism: Vallitalea guaymasensis (Prokaryotes > Bacteria > Clostridia > Vallitalea)
Projected from a reference pathway through KEGG orthologs, so not all of it need apply to this organism.
Class: Metabolism > Lipid metabolism

Fatty acid biosynthesis, elongation (module M00083, complete in this genome)
(1) Acetyl-[acyl-carrier protein] + Malonyl-[acyl-carrier protein] => Acetoacetyl-[acp]. Acetyl-[acyl-carrier protein] + Malonyl-[acyl-carrier protein] <=> Acetoacetyl-[acp] + CO2 + Acyl-carrier protein (R04355, EC 2.3.1.179). Catalysed by 3-oxoacyl-[acyl-carrier-protein] synthase II: fabF (HYG85_11115), HYG85_19260, HYG85_19270.
(2) Acetoacetyl-[acp] <=> (3R)-3-Hydroxybutanoyl-[acyl-carrier protein]. (3R)-3-Hydroxybutanoyl-[acyl-carrier protein] + NADP+ <=> Acetoacetyl-[acp] + NADPH + H+ (R04533, EC 1.1.1.100). Catalysed by 3-oxoacyl-[acyl-carrier protein] reductase: fabG (HYG85_11110), fabG (HYG85_14890), HYG85_19190, HYG85_19275, fabG (HYG85_20835).
(3) (3R)-3-Hydroxybutanoyl-[acyl-carrier protein] <=> But-2-enoyl-[acyl-carrier protein]. (3R)-3-Hydroxybutanoyl-[acyl-carrier protein] <=> But-2-enoyl-[acyl-carrier protein] + H2O (R04428, EC 4.2.1.59). Catalysed by 3-hydroxyacyl-[acyl-carrier-protein] dehydratase: fabZ (HYG85_11125), fabZ (HYG85_19265).
(4) But-2-enoyl-[acyl-carrier protein] <=> Butyryl-[acp]. Butyryl-[acp] + NAD+ <=> But-2-enoyl-[acyl-carrier protein] + NADH + H+ (R04429, EC 1.3.1.9). Catalysed by enoyl-[acyl-carrier protein] reductase II: fabK (HYG85_11100).
(5) Butyryl-[acp] + Malonyl-[acyl-carrier protein] => 3-Oxohexanoyl-[acp]. Butyryl-[acp] + Malonyl-[acyl-carrier protein] <=> 3-Oxohexanoyl-[acp] + CO2 + Acyl-carrier protein (R04952, EC 2.3.1.179). Catalysed by 3-oxoacyl-[acyl-carrier-protein] synthase II: fabF, HYG85_19260, HYG85_19270.
(6) 3-Oxohexanoyl-[acp] <=> (3R)-3-Hydroxyhexanoyl-[acyl-carrier protein]. (3R)-3-Hydroxyhexanoyl-[acyl-carrier protein] + NADP+ <=> 3-Oxohexanoyl-[acp] + NADPH + H+ (R04953, EC 1.1.1.100). Catalysed by 3-oxoacyl-[acyl-carrier protein] reductase: fabG, HYG85_19190, HYG85_19275.
(7) (3R)-3-Hydroxyhexanoyl-[acyl-carrier protein] <=> trans-Hex-2-enoyl-[acp]. (3R)-3-Hydroxyhexanoyl-[acyl-carrier protein] <=> trans-Hex-2-enoyl-[acp] + H2O (R04954, EC 4.2.1.59). Catalysed by 3-hydroxyacyl-[acyl-carrier-protein] dehydratase: fabZ.
(8) trans-Hex-2-enoyl-[acp] <=> Hexanoyl-[acp]. Hexanoyl-[acp] + NAD+ <=> trans-Hex-2-enoyl-[acp] + NADH + H+ (R04955, EC 1.3.1.9). Catalysed by enoyl-[acyl-carrier protein] reductase II: fabK.
(9) Hexanoyl-[acp] + Malonyl-[acyl-carrier protein] => 3-Oxooctanoyl-[acp]. Hexanoyl-[acp] + Malonyl-[acyl-carrier protein] <=> 3-Oxooctanoyl-[acp] + CO2 + Acyl-carrier protein (R04957, EC 2.3.1.179). Catalysed by 3-oxoacyl-[acyl-carrier-protein] synthase II: fabF, HYG85_19260, HYG85_19270.
(10) 3-Oxooctanoyl-[acp] <=> (3R)-3-Hydroxyoctanoyl-[acyl-carrier protein]. (3R)-3-Hydroxyoctanoyl-[acyl-carrier protein] + NADP+ <=> 3-Oxooctanoyl-[acp] + NADPH + H+ (R04536, EC 1.1.1.100). Catalysed by 3-oxoacyl-[acyl-carrier protein] reductase: fabG, HYG85_19190, HYG85_19275.
(11) (3R)-3-Hydroxyoctanoyl-[acyl-carrier protein] <=> trans-Oct-2-enoyl-[acp]. (3R)-3-Hydroxyoctanoyl-[acyl-carrier protein] <=> trans-Oct-2-enoyl-[acp] + H2O (R04537, EC 4.2.1.59). Catalysed by 3-hydroxyacyl-[acyl-carrier-protein] dehydratase: fabZ.
(12) trans-Oct-2-enoyl-[acp] <=> Octanoyl-[acp]. Octanoyl-[acp] + NAD+ <=> trans-Oct-2-enoyl-[acp] + NADH + H+ (R04958, EC 1.3.1.9). Catalysed by enoyl-[acyl-carrier protein] reductase II: fabK.
(13) Octanoyl-[acp] + Malonyl-[acyl-carrier protein] => 3-Oxodecanoyl-[acp]. Octanoyl-[acp] + Malonyl-[acyl-carrier protein] <=> 3-Oxodecanoyl-[acp] + CO2 + Acyl-carrier protein (R04960, EC 2.3.1.179). Catalysed by 3-oxoacyl-[acyl-carrier-protein] synthase II: fabF, HYG85_19260, HYG85_19270.
(14) 3-Oxodecanoyl-[acp] <=> (3R)-3-Hydroxydecanoyl-[acyl-carrier protein]. (3R)-3-Hydroxydecanoyl-[acyl-carrier protein] + NADP+ <=> 3-Oxodecanoyl-[acp] + NADPH (R04534, EC 1.1.1.100). Catalysed by 3-oxoacyl-[acyl-carrier protein] reductase: fabG, HYG85_19190, HYG85_19275.
(15) (3R)-3-Hydroxydecanoyl-[acyl-carrier protein] <=> trans-Dec-2-enoyl-[acp]. (3R)-3-Hydroxydecanoyl-[acyl-carrier protein] <=> trans-Dec-2-enoyl-[acp] + H2O (R04535, EC 4.2.1.59). Catalysed by 3-hydroxyacyl-[acyl-carrier-protein] dehydratase: fabZ.
(16) trans-Dec-2-enoyl-[acp] <=> Decanoyl-[acp]. Decanoyl-[acp] + NAD+ <=> trans-Dec-2-enoyl-[acp] + NADH + H+ (R04961, EC 1.3.1.9). Catalysed by enoyl-[acyl-carrier protein] reductase II: fabK.
(17) Decanoyl-[acp] + Malonyl-[acyl-carrier protein] => 3-Oxododecanoyl-[acp]. Decanoyl-[acp] + Malonyl-[acyl-carrier protein] <=> 3-Oxododecanoyl-[acp] + CO2 + Acyl-carrier protein (R04963, EC 2.3.1.179). Catalysed by 3-oxoacyl-[acyl-carrier-protein] synthase II: fabF, HYG85_19260, HYG85_19270.
(18) 3-Oxododecanoyl-[acp] <=> (3R)-3-Hydroxydodecanoyl-[acyl-carrier protein]. (3R)-3-Hydroxydodecanoyl-[acyl-carrier protein] + NADP+ <=> 3-Oxododecanoyl-[acp] + NADPH + H+ (R04964, EC 1.1.1.100). Catalysed by 3-oxoacyl-[acyl-carrier protein] reductase: fabG, HYG85_19190, HYG85_19275.
(19) (3R)-3-Hydroxydodecanoyl-[acyl-carrier protein] <=> trans-Dodec-2-enoyl-[acp]. (3R)-3-Hydroxydodecanoyl-[acyl-carrier protein] <=> trans-Dodec-2-enoyl-[acp] + H2O (R04965, EC 4.2.1.59). Catalysed by 3-hydroxyacyl-[acyl-carrier-protein] dehydratase: fabZ.
(20) trans-Dodec-2-enoyl-[acp] <=> Dodecanoyl-[acyl-carrier protein]. Dodecanoyl-[acyl-carrier protein] + NAD+ <=> trans-Dodec-2-enoyl-[acp] + NADH + H+ (R04724, EC 1.3.1.9). Catalysed by enoyl-[acyl-carrier protein] reductase II: fabK.
(21) Dodecanoyl-[acyl-carrier protein] + Malonyl-[acyl-carrier protein] => 3-Oxotetradecanoyl-[acp]. Dodecanoyl-[acyl-carrier protein] + Malonyl-[acyl-carrier protein] <=> 3-Oxotetradecanoyl-[acp] + CO2 + Acyl-carrier protein (R04726, EC 2.3.1.179). Catalysed by 3-oxoacyl-[acyl-carrier-protein] synthase II: fabF, HYG85_19260, HYG85_19270.
(22) 3-Oxotetradecanoyl-[acp] <=> (3R)-3-Hydroxytetradecanoyl-[acyl-carrier protein]. (3R)-3-Hydroxytetradecanoyl-[acyl-carrier protein] + NADP+ <=> 3-Oxotetradecanoyl-[acp] + NADPH + H+ (R04566, EC 1.1.1.100). Catalysed by 3-oxoacyl-[acyl-carrier protein] reductase: fabG, HYG85_19190, HYG85_19275.
(23) (3R)-3-Hydroxytetradecanoyl-[acyl-carrier protein] <=> trans-Tetradec-2-enoyl-[acp]. (3R)-3-Hydroxytetradecanoyl-[acyl-carrier protein] <=> trans-Tetradec-2-enoyl-[acp] + H2O (R04568, EC 4.2.1.59). Catalysed by 3-hydroxyacyl-[acyl-carrier-protein] dehydratase: fabZ.
(24) trans-Tetradec-2-enoyl-[acp] <=> Tetradecanoyl-[acp]. Tetradecanoyl-[acp] + NAD+ <=> trans-Tetradec-2-enoyl-[acp] + NADH + H+ (R04966, EC 1.3.1.9). Catalysed by enoyl-[acyl-carrier protein] reductase II: fabK.
(25) Tetradecanoyl-[acp] + Malonyl-[acyl-carrier protein] => 3-Oxohexadecanoyl-[acp]. Tetradecanoyl-[acp] + Malonyl-[acyl-carrier protein] <=> 3-Oxohexadecanoyl-[acp] + CO2 + Acyl-carrier protein (R04968, EC 2.3.1.179). Catalysed by 3-oxoacyl-[acyl-carrier-protein] synthase II: fabF, HYG85_19260, HYG85_19270.
(26) 3-Oxohexadecanoyl-[acp] <=> (3R)-3-Hydroxypalmitoyl-[acyl-carrier protein]. (3R)-3-Hydroxypalmitoyl-[acyl-carrier protein] + NADP+ <=> 3-Oxohexadecanoyl-[acp] + NADPH + H+ (R04543, EC 1.1.1.100). Catalysed by 3-oxoacyl-[acyl-carrier protein] reductase: fabG, HYG85_19190, HYG85_19275.
(27) (3R)-3-Hydroxypalmitoyl-[acyl-carrier protein] <=> trans-Hexadec-2-enoyl-[acp]. (3R)-3-Hydroxypalmitoyl-[acyl-carrier protein] <=> trans-Hexadec-2-enoyl-[acp] + H2O (R04544, EC 4.2.1.59). Catalysed by 3-hydroxyacyl-[acyl-carrier-protein] dehydratase: fabZ.
(28) trans-Hexadec-2-enoyl-[acp] <=> Hexadecanoyl-[acp]. Hexadecanoyl-[acp] + NAD+ <=> trans-Hexadec-2-enoyl-[acp] + NADH + H+ (R04969, EC 1.3.1.9). Catalysed by enoyl-[acyl-carrier protein] reductase II: fabK.

Fatty acid biosynthesis, initiation (module M00082, complete in this genome)
(1) Acetyl-CoA <=> Malonyl-CoA. ATP + Acetyl-CoA + HCO3- <=> ADP + Orthophosphate + Malonyl-CoA (R00742, EC 6.4.1.2). Catalysed by acetyl-CoA carboxylase, biotin carboxylase subunit: accC (HYG85_05830), HYG85_11130; acetyl-CoA carboxylase carboxyl transferase subunit alpha: HYG85_05820, HYG85_11140; acetyl-CoA carboxylase carboxyl transferase subunit beta: HYG85_05825, HYG85_11135; acetyl-CoA carboxylase biotin carboxyl carrier protein: HYG85_05835, accB (HYG85_11120).
(2) Malonyl-CoA => Malonyl-[acyl-carrier protein]. Malonyl-CoA + Acyl-carrier protein <=> CoA + Malonyl-[acyl-carrier protein] (R01626, EC 2.3.1.39). Catalysed by [acyl-carrier-protein] S-malonyltransferase: HYG85_05615, fabD (HYG85_11105), fabD (HYG85_13325).
(3) From the substrate of step 1: Acetyl-CoA => Acetyl-[acyl-carrier protein]. Reaction R01624. No gene is listed for this step.
(4) Acetyl-[acyl-carrier protein] + Malonyl-[acyl-carrier protein] => Acetoacetyl-[acp]. Reaction R04355 (fabF, HYG85_19260, HYG85_19270), as in step 1 of module M00083.
  Alternative to steps 3-4: Acetyl-CoA + Malonyl-[acyl-carrier protein] => Acetoacetyl-[acp]. Acetyl-CoA + Malonyl-[acyl-carrier protein] <=> Acetoacetyl-[acp] + CoA + CO2 (R10707, EC 2.3.1.180). Catalysed by 3-oxoacyl-[acyl-carrier-protein] synthase III: HYG85_11090, HYG85_18060.

Further reactions
  Hexadecanoic acid => Palmitoyl-CoA. ATP + Hexadecanoic acid + CoA <=> AMP + Palmitoyl-CoA + Diphosphate (R01280, EC 6.2.1.3). Catalysed by long-chain-fatty-acid---CoA ligase: HYG85_13285, HYG85_13375.
  Acyl-[acyl-carrier protein] + Malonyl-[acyl-carrier protein] => 3-Oxoacyl-[acyl-carrier protein]. Acyl-[acyl-carrier protein] + Malonyl-[acyl-carrier protein] <=> 3-Oxoacyl-[acyl-carrier protein] + CO2 + Acyl-carrier protein (R02768, EC 2.3.1.179). Catalysed by 3-oxoacyl-[acyl-carrier-protein] synthase II: fabF, HYG85_19260, HYG85_19270.
  3-Oxoacyl-[acyl-carrier protein] <=> (3R)-3-Hydroxyacyl-[acyl-carrier protein]. (3R)-3-Hydroxyacyl-[acyl-carrier protein] + NADP+ <=> 3-Oxoacyl-[acyl-carrier protein] + NADPH + H+ (R02767, EC 1.1.1.100). Catalysed by 3-oxoacyl-[acyl-carrier protein] reductase: fabG, HYG85_19190, HYG85_19275.
  (3R)-3-Hydroxyacyl-[acyl-carrier protein] <=> trans-2,3-Dehydroacyl-[acyl-carrier protein]. (3R)-3-Hydroxyacyl-[acyl-carrier protein] <=> trans-2,3-Dehydroacyl-[acyl-carrier protein] + H2O (R10208, EC 4.2.1.59). Catalysed by 3-hydroxyacyl-[acyl-carrier-protein] dehydratase: fabZ.
  trans-2,3-Dehydroacyl-[acyl-carrier protein] <=> Acyl-[acyl-carrier protein]. Acyl-[acyl-carrier protein] + NAD+ <=> trans-2,3-Dehydroacyl-[acyl-carrier protein] + NADH + H+ (R01403, EC 1.3.1.9). Catalysed by enoyl-[acyl-carrier protein] reductase II: fabK.
  Hexadecanoyl-[acp] + Malonyl-[acyl-carrier protein] => 3-Oxostearoyl-[acp]. Hexadecanoyl-[acp] + Malonyl-[acyl-carrier protein] <=> 3-Oxostearoyl-[acp] + Acyl-carrier protein + CO2 (R07762, EC 2.3.1.179). Catalysed by 3-oxoacyl-[acyl-carrier-protein] synthase II: fabF, HYG85_19260, HYG85_19270.
  3-Oxostearoyl-[acp] <=> (3R)-3-Hydroxyoctadecanoyl-[acyl-carrier protein]. 3-Oxostearoyl-[acp] + NADPH + H+ <=> (3R)-3-Hydroxyoctadecanoyl-[acyl-carrier protein] + NADP+ (R07763, EC 1.1.1.100). Catalysed by 3-oxoacyl-[acyl-carrier protein] reductase: fabG, HYG85_19190, HYG85_19275.
  (3R)-3-Hydroxyoctadecanoyl-[acyl-carrier protein] <=> (2E)-Octadecenoyl-[acp]. (3R)-3-Hydroxyoctadecanoyl-[acyl-carrier protein] <=> (2E)-Octadecenoyl-[acp] + H2O (R07764, EC 2.3.1.-, 4.2.1.-). Catalysed by 3-hydroxyacyl-[acyl-carrier-protein] dehydratase: fabZ.
  (2E)-Octadecenoyl-[acp] <=> Octadecanoyl-[acyl-carrier protein]. (2E)-Octadecenoyl-[acp] + NADH + H+ <=> Octadecanoyl-[acyl-carrier protein] + NAD+ (R07765, EC 1.3.1.9). Catalysed by enoyl-[acyl-carrier protein] reductase II: fabK.
  Long-chain fatty acid => Long-chain acyl-CoA. ATP + Long-chain fatty acid + CoA <=> AMP + Diphosphate + Long-chain acyl-CoA (R00390, EC 6.2.1.3). Catalysed by long-chain-fatty-acid---CoA ligase: HYG85_13285, HYG85_13375.

Other genes on the map
  acpP (HYG85_00130): acyl carrier protein [K02078]
  acpP (HYG85_11095): acyl carrier protein [K02078]
  HYG85_13290: hypothetical protein [K02078]
  HYG85_13365: acyl carrier protein [K02078]
  HYG85_13380: acyl carrier protein [K02078]
  HYG85_19255: acyl carrier protein [K02078]

Modules complete in this genome
  beta-Oxidation, acyl-CoA synthesis (M00086)
  Fatty acid biosynthesis, initiation (M00082)
  Fatty acid biosynthesis, elongation (M00083)
